Organism: Leersia perrieri
Source: PlantRegMap (part 3 of 4)
Method: promoter scan with the factor's binding motif, no further support

Genes with the motif in their promoter, continued:
LPERR07G18540, LPERR08G00730, LPERR06G14400, LPERR07G03360, LPERR01G36730, LPERR01G17210, LPERR04G26160, LPERR02G18480, LPERR03G18490, LPERR03G27090, LPERR02G00930, LPERR03G19700, LPERR06G20020, LPERR05G12660, LPERR03G15400, LPERR01G17960, LPERR05G11330, LPERR01G37470, LPERR03G16040, LPERR02G29050, LPERR07G20750, LPERR02G06260, LPERR03G05680, LPERR08G16520, LPERR02G02320,
LPERR01G01430, LPERR02G00810, LPERR04G19030, LPERR10G10860, LPERR11G01440, LPERR03G05420, LPERR01G10780, LPERR04G00060, LPERR03G29380, LPERR07G16450, LPERR01G02410, LPERR05G13800, LPERR01G36480, LPERR01G15320, EPlLPEG00000000169, LPERR04G10440, LPERR01G07960, LPERR05G22380, LPERR11G06310, LPERR01G02600, LPERR06G09480, LPERR08G02020, LPERR11G03030, LPERR03G23930, LPERR08G17850,
LPERR01G17390, LPERR07G05600, LPERR08G03290, LPERR01G29970, LPERR02G18970, LPERR11G00140, LPERR01G06720, EPlLPEG00000000785, LPERR06G20490, LPERR01G35380, LPERR03G23730, EPlLPEG00000000665, LPERR03G23880, LPERR01G34360, LPERR04G00520, LPERR01G09930, LPERR01G18070, LPERR06G13580, EPlLPEG00000000175, LPERR06G22660, LPERR02G24060, LPERR12G15240, LPERR02G17730, LPERR09G04820, LPERR09G04050,
LPERR07G20140, LPERR01G39260, LPERR03G04550, LPERR03G09980, LPERR07G15530, LPERR12G04140, LPERR10G02650, LPERR11G02570, LPERR01G18410, LPERR08G13690, LPERR08G19850, LPERR04G04340, LPERR05G20490, LPERR07G20900, LPERR01G03800, LPERR12G01490, LPERR06G06240, LPERR01G04770, LPERR03G25190, LPERR08G04350, LPERR06G10380, LPERR09G01350, LPERR03G18790, LPERR12G12330, LPERR11G05990,
LPERR08G05870, LPERR04G22680, LPERR09G00780, LPERR09G06840, LPERR11G12390, EPlLPEG00000001080, LPERR02G18450, LPERR04G06370, LPERR03G19050, LPERR04G07650, LPERR06G19860, LPERR10G02260, LPERR07G18440, LPERR11G13950, LPERR02G03390, LPERR09G10720, LPERR07G06380, LPERR02G00430, LPERR08G06770, LPERR10G11150, LPERR03G32650, LPERR10G04260, LPERR11G18040, LPERR05G21140, LPERR09G03630,
LPERR07G09990, LPERR01G21820, LPERR03G21220, LPERR03G17450, LPERR12G09180, LPERR08G09100, LPERR06G01870, LPERR07G11190, LPERR12G06960, LPERR02G27310, LPERR01G16740, LPERR11G05590, LPERR04G07620, LPERR11G06300, LPERR04G01210, LPERR08G01030, LPERR03G31540, LPERR02G26270, LPERR07G16220, LPERR03G16620, LPERR05G07260, LPERR06G05710, LPERR11G07260, LPERR11G09010, LPERR11G07170,
EPlLPEG00000000557, LPERR10G10640, LPERR09G15030, LPERR07G22000, LPERR05G05900, LPERR07G11750, LPERR08G07370, LPERR09G13050, LPERR04G24720, LPERR01G10070, LPERR10G13830, LPERR09G13880, LPERR01G13860, LPERR01G02520, LPERR03G08960, LPERR01G05150, LPERR02G28820, LPERR05G05350, LPERR08G06140, LPERR05G21040, LPERR06G06880, LPERR05G09900, LPERR02G29770, LPERR01G21050, LPERR08G11710,
LPERR03G15450, LPERR01G02700, LPERR01G27700, LPERR08G13840, LPERR03G35530, LPERR01G08420, LPERR11G05610, LPERR01G03490, LPERR01G14860, LPERR07G24010, LPERR03G28790, LPERR03G20870, LPERR01G16550, LPERR02G06490, LPERR05G01780, LPERR07G18450, LPERR01G13520, LPERR03G07390, LPERR01G15660, LPERR08G06290, LPERR01G11250, LPERR10G11290, LPERR06G05990, LPERR06G22990, LPERR02G28880,
LPERR03G06710, LPERR08G04570, LPERR02G11390, LPERR01G30600, LPERR12G14830, LPERR06G02080, LPERR09G08310, LPERR12G06460, LPERR07G19860, LPERR02G05050, LPERR06G11620, LPERR12G14230, LPERR03G33870, LPERR12G13100, LPERR06G20640, LPERR02G28030, LPERR04G15910, LPERR11G06530, LPERR08G11620, LPERR11G00640, LPERR08G17170, LPERR11G15420, LPERR11G11560, LPERR01G29780, LPERR02G16010,
LPERR06G23410, LPERR11G03150, LPERR06G15640, LPERR10G03310, LPERR04G25730, LPERR04G14940, LPERR04G03100, LPERR10G15230, LPERR03G21590, LPERR12G05800, LPERR05G04220, LPERR09G14980, LPERR03G08490, LPERR03G26920, LPERR04G10280, LPERR04G13920, LPERR10G15260, LPERR04G19840, LPERR03G15110, LPERR01G32940, LPERR07G23790, LPERR06G21260, LPERR07G23120, LPERR02G27360, LPERR09G00530,
LPERR09G01640, LPERR10G06780, LPERR11G20110, LPERR07G23360, LPERR01G13370, LPERR06G01860, LPERR07G16880, LPERR01G05630, LPERR03G03530, LPERR02G28660, LPERR05G20330, LPERR03G18060, LPERR02G09210, LPERR01G04380, LPERR06G14530, LPERR01G40100, LPERR01G26640, LPERR06G01960, LPERR01G15140, LPERR07G12690, LPERR02G06990, LPERR03G01210, LPERR10G10380, LPERR09G03070, LPERR06G20290,
LPERR01G18790, LPERR02G27850, LPERR07G02100, LPERR11G20350, LPERR02G11420, LPERR01G07990, LPERR02G09910, LPERR12G09090, LPERR03G06230, LPERR09G04990, LPERR02G15690, LPERR07G22660, EPlLPEG00000001087, LPERR10G11430, LPERR03G06450, LPERR11G10040, LPERR12G12120, LPERR11G01580, LPERR10G01880, LPERR07G21110, LPERR01G04200, LPERR11G09330, LPERR06G00260, LPERR01G12670, LPERR12G01810,
LPERR04G23060, LPERR07G09120, LPERR03G23600, LPERR01G16480, LPERR06G21850, LPERR06G15530, LPERR05G07020, LPERR03G08900, LPERR02G05590, LPERR03G07030, LPERR05G23460, LPERR09G12790, LPERR01G09800, LPERR06G16070, LPERR12G15610, LPERR01G36990, LPERR06G11870, LPERR11G10230, LPERR07G16540, LPERR03G35550, LPERR07G08270, LPERR07G16480, LPERR04G05480, LPERR01G34950, LPERR03G32970,
LPERR05G07970, LPERR04G18830, LPERR07G07140, LPERR02G09480, LPERR11G09050, LPERR03G34530, LPERR06G01790, LPERR08G20710, LPERR03G03710, LPERR01G15970, LPERR02G11400, LPERR03G22640, LPERR01G27060, LPERR08G19580, LPERR12G13660, LPERR02G26250, LPERR12G16460, LPERR06G03690, LPERR01G10550, LPERR03G23110, LPERR10G13490, LPERR03G22750, LPERR04G10020, LPERR06G00470, LPERR01G17560,
LPERR05G04920, LPERR04G16150, LPERR03G23500, LPERR05G19140, LPERR07G12280, LPERR08G01070, LPERR04G25580, LPERR08G02470, LPERR03G27030, LPERR07G14940, LPERR01G00160, LPERR08G17040, LPERR08G09440, LPERR11G01140, LPERR08G01480, LPERR07G10050, LPERR07G15930, LPERR02G09560, LPERR09G08260, LPERR07G13180, LPERR04G19430, LPERR08G19090, LPERR02G09980, LPERR06G01050, LPERR10G12810,
LPERR09G07530, LPERR01G23090, LPERR08G07280, LPERR01G10300, LPERR10G01020, LPERR12G05610, LPERR07G09050, LPERR12G00300, LPERR05G21590, LPERR06G15020, LPERR03G32070, LPERR05G15540, LPERR07G09100, LPERR09G01150, LPERR06G11040, LPERR03G12530, LPERR01G35720, LPERR02G16280, LPERR12G09670, LPERR01G17840, LPERR03G28430, LPERR07G24170, LPERR09G03380, LPERR12G05830, LPERR10G07510,
LPERR06G12490, LPERR07G15590, LPERR04G20850, LPERR12G01700, LPERR12G16730, LPERR07G03230, LPERR02G05240, LPERR01G21430, LPERR05G04540, LPERR02G13680, LPERR02G27040, LPERR03G19390, LPERR03G13600, LPERR11G11730, LPERR02G21890, LPERR01G05050, LPERR12G01160, LPERR02G20460, LPERR05G21720, LPERR04G19780, LPERR06G03740, LPERR12G04440, LPERR05G06730, EPlLPEG00000001328, LPERR09G11500,
LPERR02G22600, LPERR10G08530, LPERR03G28600, LPERR07G21610, LPERR04G04630, LPERR10G10660, LPERR12G11970, LPERR07G05690, LPERR11G07190, LPERR05G17890, LPERR10G05870, LPERR07G05390, LPERR05G10550, LPERR02G09380, LPERR12G07500, LPERR06G20540, LPERR08G05370, LPERR08G03920, LPERR10G02230, LPERR03G34600, LPERR01G39350, LPERR02G27670, LPERR02G01360, LPERR01G12840, LPERR05G21170,
LPERR02G05040, LPERR02G00010, LPERR02G15040, LPERR02G06610, LPERR02G03490, EPlLPEG00000001935, LPERR11G10870, LPERR10G05680, LPERR05G09790, LPERR01G14650, LPERR06G04180, LPERR12G03520, LPERR08G13720, LPERR08G20250, LPERR09G12450, LPERR09G01320, LPERR05G18210, LPERR01G02800, LPERR03G04520, LPERR11G07750, LPERR08G02260, LPERR06G07430, LPERR09G06710, LPERR05G06220, LPERR06G14850,
LPERR02G10960, LPERR12G16300, LPERR05G23250, LPERR09G08410, LPERR05G09780, LPERR02G10490, LPERR05G13620, LPERR02G18060, LPERR05G22120, LPERR08G01530, LPERR06G23270, EPlLPEG00000001335, LPERR02G13180, LPERR04G10610, LPERR01G21900, LPERR02G00680, LPERR09G16390, LPERR02G06730, LPERR04G11130, LPERR08G02860, LPERR05G17530, LPERR06G18350, LPERR06G09670, LPERR03G04690, LPERR12G04740,
LPERR01G00440, LPERR03G14870, LPERR01G39880, LPERR03G22370, LPERR09G01570, LPERR06G10400, LPERR04G08960, EPlLPEG00000000253, LPERR12G09280, LPERR09G10100, LPERR08G12040, LPERR10G01090, LPERR08G08590, LPERR03G25270, LPERR12G14570, LPERR01G04760, LPERR07G11830, LPERR06G22160, LPERR09G14400, LPERR06G14690, LPERR09G06370, LPERR12G16530, LPERR09G13100, LPERR02G03120, LPERR01G10540,
LPERR09G07420, LPERR10G08250, LPERR01G17630, LPERR02G11120, LPERR02G31750, LPERR12G00550, LPERR01G00590, LPERR03G33760, LPERR08G03410, LPERR02G30460, LPERR06G00270, LPERR11G17390, LPERR08G18830, LPERR11G09730, LPERR03G31020, LPERR11G04310, LPERR06G17840, LPERR04G14060, LPERR03G35780, LPERR11G07470, LPERR01G21610, LPERR06G12730, LPERR01G28060, LPERR02G27870, LPERR08G15090,
EPlLPEG00000001415, LPERR04G10750, LPERR03G20940, LPERR06G19090, LPERR02G25830, LPERR06G11340, LPERR06G11890, LPERR02G02140, LPERR03G10980, LPERR10G01460, LPERR05G11460, LPERR08G09800, LPERR10G13680, LPERR02G04440, LPERR01G39760, LPERR05G03930, LPERR09G16260, LPERR10G11590, LPERR07G05530, LPERR01G36700, LPERR10G02320, LPERR01G07680, LPERR03G27500, LPERR07G23300, LPERR11G10510,
LPERR04G09800, LPERR01G29770, LPERR09G01240, LPERR03G25830, LPERR08G00510, LPERR02G14090, LPERR03G18590, LPERR12G03550, LPERR05G00360, LPERR05G07130, LPERR01G37450, LPERR04G21370, LPERR11G05790, LPERR04G15550, LPERR05G18020, LPERR02G05670, LPERR06G03530, LPERR06G18950, LPERR05G19580, LPERR03G15750, LPERR08G10380, LPERR03G14440, LPERR04G18100, LPERR10G12470, LPERR06G20930,
LPERR04G16600, LPERR05G22670, LPERR07G21990, LPERR12G14950, LPERR01G19410, LPERR02G17560, LPERR11G00720, LPERR09G10660, LPERR07G02020, LPERR05G10970, LPERR07G06500, LPERR10G12280, LPERR08G10090, LPERR05G14300, LPERR04G00890, LPERR07G18020, LPERR09G05150, LPERR07G04220, LPERR01G17270, LPERR06G20840, LPERR04G16360, LPERR04G03300, LPERR11G16130, LPERR07G20320, LPERR03G28510,
EPlLPEG00000001985, LPERR02G21260, LPERR06G13910, LPERR08G02480, LPERR05G18330, LPERR03G00060, LPERR02G03260, LPERR05G20130, LPERR09G09950, LPERR01G39040, LPERR01G03180, LPERR03G31320, LPERR01G09210, LPERR06G03300, LPERR11G18200, LPERR06G11790, LPERR07G17520, LPERR02G02360, LPERR09G13010, LPERR10G09080, LPERR12G12380, LPERR10G15220, LPERR05G09670, LPERR07G04290, LPERR01G35660,
LPERR06G13180, LPERR03G06880, LPERR09G03220, LPERR07G19790, LPERR02G01240, LPERR02G15840, LPERR02G31700, LPERR11G03180, LPERR04G03640, LPERR08G03210, LPERR10G14800, LPERR03G29910, LPERR10G11630, LPERR06G00500, LPERR01G16970, LPERR04G18720, LPERR06G00360, LPERR06G17930, LPERR06G18850, LPERR01G04530, LPERR01G21160, LPERR07G11620, LPERR12G15460, LPERR06G07200, LPERR11G16900,
LPERR02G19240, LPERR05G00710, LPERR10G07930, LPERR01G34970, LPERR07G19260, LPERR07G21260, LPERR01G10190, LPERR11G06430, LPERR02G17490, LPERR12G04500, LPERR03G29410, LPERR11G03350, LPERR10G14490, LPERR09G00340, LPERR03G12800, LPERR01G21930, LPERR03G30260, LPERR09G10780, LPERR08G00320, LPERR03G14140, LPERR09G03370, LPERR03G03100, LPERR03G09830, LPERR11G02170, LPERR07G20450,
LPERR01G39840, LPERR03G24470, LPERR05G18090, LPERR01G00230, LPERR03G10860, LPERR03G11980, LPERR04G17510, EPlLPEG00000000719, LPERR07G21700, LPERR08G05800, LPERR07G07380, LPERR08G14780, LPERR04G04610, LPERR07G03950, LPERR01G05190, LPERR12G15050, LPERR05G13460, LPERR06G14820, LPERR11G14610, LPERR12G01910, LPERR03G12330, LPERR02G26760, EPlLPEG00000000072, LPERR09G03190, LPERR04G10910,
LPERR01G18540, LPERR01G07130, LPERR11G10520, LPERR06G17080, LPERR03G24480, LPERR01G00740, LPERR05G15210, LPERR04G07870, LPERR02G12080, LPERR02G04220, LPERR12G15580, LPERR01G04160, LPERR05G13350, LPERR10G06440, LPERR11G04220, LPERR05G21510, LPERR10G04460, LPERR09G00950, LPERR04G09810, LPERR07G10220, LPERR07G13340, LPERR03G19830, LPERR09G13330, LPERR05G08130, LPERR11G10480,
LPERR02G19950, LPERR02G04250, LPERR11G18430, LPERR11G14700, LPERR05G02790, LPERR01G05340, EPlLPEG00000000271, LPERR04G13380, LPERR09G11760, LPERR12G03970, LPERR06G19410, LPERR12G02200, LPERR03G03360, LPERR11G11820, LPERR08G07930, LPERR09G14880, LPERR04G03870, LPERR12G05060, LPERR01G01480, LPERR04G07460, LPERR01G31800, LPERR06G03990, LPERR08G19020, LPERR06G06200, LPERR10G15090,
LPERR06G23520, LPERR10G10910, LPERR06G12920, LPERR11G07520, EPlLPEG00000001094, LPERR02G20610, LPERR05G20550, LPERR09G05290, LPERR08G03780, LPERR03G32730, LPERR02G26930, LPERR05G22700, LPERR07G05360, LPERR01G17480, LPERR04G25250, LPERR08G17900, LPERR01G24960, LPERR02G06520, EPlLPEG00000001684, LPERR11G10890, LPERR07G02350, LPERR12G01850, EPlLPEG00000001606, LPERR03G26370, LPERR01G04970,
LPERR06G19630, LPERR02G28700, LPERR03G23340, LPERR09G05750, LPERR09G10420, LPERR01G07010, LPERR12G16250, LPERR09G14810, LPERR03G13900, EPlLPEG00000000745, LPERR02G01510, LPERR04G04060, LPERR01G38350, LPERR07G02850, LPERR07G21210, LPERR01G18750, LPERR08G20420, LPERR12G02850, LPERR08G03640, LPERR02G07610, LPERR07G12160, LPERR06G22360, LPERR04G05210, LPERR02G19520, LPERR01G14810,
LPERR01G07380, LPERR03G12790, LPERR11G05510, LPERR06G17540, LPERR08G03470, EPlLPEG00000001305, LPERR04G24840, LPERR04G21350, LPERR07G11870, LPERR05G21080, LPERR04G17320, EPlLPEG00000000081, LPERR01G26490, LPERR11G09040, LPERR02G31050, LPERR12G02720, LPERR03G07550, LPERR11G03430, LPERR06G00950, LPERR09G12720, LPERR10G08470, LPERR08G14720, LPERR02G27910, LPERR08G20240, LPERR01G22770,
LPERR07G12300, LPERR05G15490, LPERR01G37120, LPERR01G03890, LPERR04G21540, LPERR08G00750, LPERR10G12900, LPERR01G16110, LPERR01G17890, LPERR02G25990, LPERR07G10890, LPERR02G02370, EPlLPEG00000000184, LPERR03G27780, LPERR12G07870, LPERR08G12920, LPERR09G11840, LPERR05G21870, LPERR04G11560, LPERR08G02780, LPERR01G28080, LPERR09G03810, LPERR08G15410, LPERR05G08800, LPERR05G04750,
LPERR06G04960, LPERR09G02840, LPERR08G04430, LPERR07G10400, LPERR10G11310, LPERR06G00050, LPERR10G03360, LPERR04G23370, LPERR04G19900, LPERR10G10060, LPERR10G00920, LPERR03G24560, LPERR02G06900, LPERR02G10990, LPERR05G22330, LPERR05G09530, LPERR08G12690, LPERR04G03520, LPERR06G13930, LPERR09G12260, LPERR03G32000, LPERR03G25020, LPERR06G17820, LPERR01G11950, LPERR07G17360,
LPERR11G14600, LPERR11G09760, LPERR02G04160, LPERR06G11980, LPERR02G04500, LPERR05G19370, LPERR02G17830, LPERR03G13490, LPERR02G30190, LPERR06G17810, LPERR06G07120, LPERR03G11850, LPERR05G10110, LPERR10G10140, LPERR01G11630, LPERR01G08710, LPERR12G07060, LPERR01G32030, LPERR01G17870, LPERR01G10270, LPERR07G02320, LPERR12G02040, LPERR11G06570, LPERR02G11810, LPERR02G28690,
LPERR03G21970, EPlLPEG00000001049, LPERR10G07850, LPERR06G19330, LPERR08G15910, LPERR02G28970, LPERR02G01610, LPERR01G11760, LPERR02G25550, LPERR03G07080, EPlLPEG00000001358, LPERR03G15530, LPERR02G24790, LPERR01G36580, LPERR05G06450, LPERR03G22560, LPERR12G09390, LPERR08G14220, LPERR03G31740, LPERR04G02090, LPERR02G07660, LPERR01G15730, LPERR06G23810, LPERR07G07650, LPERR04G01190,
LPERR09G09850, LPERR09G02310, LPERR04G26040, LPERR04G19510, LPERR06G22870, LPERR07G12600, LPERR06G19400, LPERR10G09580, LPERR04G02700, LPERR12G14890, LPERR03G20320, LPERR03G07560, LPERR03G33720, LPERR09G13370, LPERR05G20940, LPERR08G16940, LPERR09G06200, LPERR11G13210, LPERR05G12320, LPERR03G08880, LPERR09G12360, LPERR03G26460, LPERR02G18440, LPERR03G20460, LPERR12G09300,
LPERR09G13120, LPERR01G36820, LPERR10G06930, LPERR06G05280, LPERR03G33480, LPERR12G03610, LPERR07G01430, LPERR11G07360, LPERR12G00370, LPERR02G12710, LPERR09G10730, LPERR10G13130, LPERR02G15730, LPERR01G38920, LPERR01G40120, LPERR06G19850, LPERR12G12910, LPERR08G17340, LPERR01G33230, LPERR10G10830, LPERR09G11140, LPERR06G23260, LPERR04G24090, LPERR08G02140, LPERR09G12780,
LPERR06G13330, LPERR01G21990, LPERR02G31280, LPERR05G17470, LPERR03G07990, LPERR07G22580, LPERR12G13990, LPERR02G25880, LPERR04G17280, LPERR05G15610, LPERR01G01180, LPERR09G00680, LPERR01G21940, LPERR12G05210, LPERR02G17810, LPERR03G32760, LPERR08G09000, LPERR11G05520, LPERR09G11750, EPlLPEG00000001336, LPERR11G07940, LPERR04G07940, LPERR07G09650, LPERR01G15710, LPERR02G05770,
LPERR03G30460, LPERR04G24680, LPERR07G14900, LPERR02G11050, LPERR12G03600, LPERR02G00570, LPERR03G02810, LPERR02G27580, LPERR03G31460, LPERR01G02810, LPERR04G05470, LPERR05G08820, LPERR05G02270, LPERR08G15200, LPERR05G03510, LPERR07G16500, LPERR02G31560, LPERR01G23230, LPERR07G09250, LPERR11G13940, LPERR03G21720, LPERR11G15720, LPERR03G19600, LPERR08G12720, LPERR10G04790,
LPERR01G14870, LPERR05G15560, LPERR03G17540, LPERR05G20860, LPERR08G05260, LPERR03G18960, LPERR06G18640, LPERR06G00920, LPERR11G04930, LPERR08G11880, LPERR05G23240, LPERR08G02650, LPERR04G14880, LPERR12G16260, LPERR08G14040, LPERR06G05240, LPERR02G02190, LPERR09G04890, LPERR12G13670, LPERR07G07770, LPERR02G04800, LPERR05G16720, LPERR02G12910, LPERR03G30840, LPERR01G36680,
LPERR12G15060, LPERR08G09600, LPERR11G03890, LPERR04G18380, LPERR03G01110, LPERR03G21920, LPERR04G15520, LPERR07G00040, LPERR06G03760, LPERR07G21640, LPERR09G11960, LPERR06G01920, LPERR12G15450, LPERR06G19200, LPERR02G11110, LPERR12G12610, LPERR06G17620, EPlLPEG00000001431, LPERR09G13990, LPERR02G28940, LPERR12G13510, LPERR06G23310, LPERR09G15790, LPERR08G17580, LPERR12G02800,
LPERR12G06000, LPERR01G25560, LPERR08G10980, LPERR03G06820, LPERR03G07760, LPERR06G08210, LPERR08G19310, LPERR11G02530, LPERR12G11940, LPERR06G13140, LPERR08G03280, LPERR01G08600, LPERR12G05080, LPERR10G11330, LPERR06G19780, LPERR12G16310, LPERR02G20530, LPERR12G02300, LPERR04G21900, LPERR08G08770, LPERR10G13630, LPERR02G13150, LPERR03G13280, LPERR03G08680, LPERR05G19600,
LPERR12G11510, LPERR07G23730, LPERR08G01250, LPERR04G03920, LPERR04G02970, LPERR05G20680, LPERR12G10150, LPERR08G15650, LPERR08G11000, LPERR03G35060, LPERR08G12300, EPlLPEG00000001059, LPERR12G16020, LPERR01G19330, MLO, LPERR04G23220, LPERR07G08560, LPERR03G00900, LPERR01G06580, LPERR12G08360, LPERR03G18890, LPERR07G16850, LPERR05G05390, LPERR04G04300, LPERR11G15550,
LPERR03G10180, LPERR12G16220, LPERR02G30310, LPERR10G06450, LPERR01G17490, LPERR11G10460, EPlLPEG00000000192, LPERR06G02230, LPERR12G16470, LPERR08G03000, LPERR12G04050, LPERR06G21630, LPERR11G01170, LPERR07G05200, LPERR08G06000, LPERR01G16450, LPERR01G30190, LPERR12G07090, LPERR02G16530, LPERR01G20460, LPERR10G09260, LPERR07G22450, LPERR04G10550, LPERR04G00240, LPERR07G00910,
LPERR06G13770, LPERR11G09690, LPERR04G20520, LPERR06G11100, LPERR09G05520, LPERR11G03870, LPERR07G01920, LPERR10G04710, LPERR05G07740, LPERR09G07790, LPERR11G14760, LPERR10G05850, LPERR04G06600, LPERR01G06800, LPERR01G15530, LPERR08G04960, LPERR07G04620, LPERR12G09370, LPERR05G19470, LPERR08G18850, LPERR07G08300, LPERR01G14630, LPERR08G06840, LPERR07G06870, LPERR06G07590,
LPERR02G19020, LPERR08G09430, LPERR02G03610, LPERR08G18090, LPERR07G19780, LPERR07G19670, LPERR04G21530, LPERR12G05700, LPERR02G30830, LPERR07G05970, LPERR02G17880, LPERR04G15500, LPERR08G16310, LPERR03G30920, LPERR06G13920, LPERR01G19500, LPERR03G09870, LPERR02G05010, LPERR02G01000, LPERR12G02900, LPERR07G20090, LPERR05G21070, LPERR04G20670, LPERR07G11150, LPERR05G00680,
LPERR01G01840, LPERR06G08090, LPERR01G25270, EPlLPEG00000001314, EPlLPEG00000001991, LPERR01G13220, LPERR11G12060, LPERR12G11840, LPERR07G11490, LPERR01G07870, LPERR01G08230, LPERR01G10690, LPERR05G05090, LPERR10G04310, LPERR11G16590, LPERR05G18220, LPERR11G10560, LPERR10G03470, LPERR08G05980, LPERR04G12050, LPERR12G09900, LPERR05G23280, LPERR03G23810, LPERR04G01500, LPERR12G02680,
LPERR05G02630, LPERR04G21580, LPERR05G00790, LPERR03G21980, LPERR08G08040, LPERR07G14600, LPERR01G31410, LPERR08G03690, LPERR02G13600, LPERR11G05150, LPERR08G16640, LPERR05G14550, LPERR05G16510, LPERR06G18710, LPERR11G04210, LPERR06G22890, LPERR01G02970, LPERR05G17960, LPERR04G05940, LPERR06G21800, LPERR10G09710, LPERR09G04400, LPERR12G05630, LPERR11G10250, LPERR04G05780,
LPERR04G00620, LPERR07G20790, LPERR07G24050, LPERR01G21420, LPERR09G15890, LPERR06G08420, LPERR07G16690, LPERR03G32430, LPERR01G00730, LPERR02G15570, LPERR01G19030, LPERR07G14150, LPERR11G01120, LPERR04G20960, LPERR03G15880, LPERR06G17770, LPERR02G21270, LPERR08G04110, LPERR06G14880, EPlLPEG00000000619, LPERR10G09290, LPERR07G08510, LPERR01G25470, LPERR02G03110, LPERR12G15340,
LPERR01G30210, LPERR02G18740, LPERR08G02990, LPERR04G08390, LPERR03G27270, LPERR07G06410, LPERR02G26090, LPERR04G02120, LPERR07G06680, LPERR10G04220, LPERR08G08020, LPERR01G37160, LPERR04G09640, LPERR08G00830, LPERR03G01560, LPERR02G03420, LPERR01G26470, EPlLPEG00000001448, EPlLPEG00000001100, LPERR11G08140, LPERR08G00950, LPERR06G21450, LPERR03G20610, LPERR04G07820, LPERR05G06350,
LPERR12G13480, LPERR12G11590, LPERR08G18420, LPERR09G13900, LPERR03G32460, LPERR07G20000, LPERR05G20090, LPERR06G06830, LPERR04G00600, LPERR06G06040, LPERR08G06790, LPERR03G26720, LPERR04G09530, LPERR07G23890, LPERR07G00710, LPERR08G06210, LPERR11G15480, LPERR06G14980, EPlLPEG00000001598, LPERR04G21480, LPERR01G27690, LPERR01G10360, LPERR07G08080, LPERR08G12680, LPERR10G11100,
LPERR10G11990, LPERR02G16110, LPERR08G00210, LPERR01G06700, LPERR09G05020, LPERR06G15720, LPERR12G08290, LPERR11G08650, LPERR05G09820, LPERR08G01760, LPERR02G00400, LPERR11G07450, LPERR10G00930, LPERR07G22350, LPERR09G12950, LPERR08G07120, LPERR08G11780, LPERR11G11970, LPERR11G14710, LPERR03G08500, LPERR06G07280, LPERR03G15180, LPERR02G12470, LPERR01G06400, LPERR09G07610,
LPERR12G14040, LPERR09G06020, LPERR02G13240, LPERR12G07180, LPERR02G01570, LPERR05G17320, LPERR02G17520, LPERR01G10340, LPERR04G12610, LPERR02G13850, LPERR02G10080, LPERR03G22390, LPERR07G12700, LPERR10G10560, LPERR04G15590, LPERR05G11100, LPERR02G00510, LPERR07G20350, LPERR12G03790, LPERR03G35140, LPERR03G34740, LPERR02G31190, LPERR04G03290, LPERR02G11450, LPERR05G16190,
LPERR03G28590, LPERR02G00590, LPERR01G14640, LPERR05G12060, LPERR01G31980, LPERR05G23030, LPERR11G11710, LPERR07G02310, LPERR05G04190, LPERR01G17080, LPERR07G12260, LPERR03G03190, LPERR10G15180, LPERR02G01310, LPERR02G29660, LPERR01G38560, LPERR02G11920, EPlLPEG00000000199, LPERR11G17180, LPERR09G02230, LPERR01G02370, EPlLPEG00000000800, LPERR10G08410, LPERR07G14030, LPERR10G05640,
LPERR08G13150, LPERR04G16270, LPERR02G16310, LPERR03G27460, LPERR05G15590, LPERR05G23780, LPERR11G14900, LPERR10G12390, LPERR03G06260, LPERR06G23500, LPERR05G01650, LPERR07G15820, LPERR05G08070, LPERR04G20080, LPERR02G28870, LPERR08G05180, EPlLPEG00000000804, LPERR08G03320, LPERR03G21200, LPERR03G17980, LPERR03G28980, LPERR03G17780, LPERR09G00310, LPERR11G05340, LPERR01G03660,
LPERR12G05070, LPERR11G11480, LPERR07G15240, LPERR02G11240, LPERR11G11350, LPERR12G05130, LPERR08G07440, LPERR04G13160, LPERR05G04970, LPERR01G06220, LPERR03G05610, LPERR05G18270, LPERR08G16010, LPERR08G13750, LPERR03G15470, LPERR05G22390, LPERR11G03740, LPERR04G00380, LPERR12G17110, LPERR05G08190, EPlLPEG00000001465, LPERR08G06820, LPERR08G08620, LPERR12G09400, LPERR03G11500,
LPERR05G06240, LPERR12G10840, LPERR03G01030, LPERR05G03650, LPERR11G16750, LPERR10G07060, LPERR06G03560, LPERR01G18390, LPERR01G16140, LPERR05G15460, LPERR07G20830, LPERR08G20510, LPERR11G20100, LPERR07G08350, LPERR11G02020, LPERR04G20830, LPERR07G08620, EPlLPEG00000001971, LPERR05G14680, LPERR01G18270, LPERR04G20800, LPERR11G19080, LPERR11G17850, LPERR08G10210, LPERR08G17020,
LPERR12G12460, LPERR11G10430, LPERR03G02300, LPERR06G03960, LPERR09G04640, LPERR03G09650, LPERR04G20990, LPERR06G17580, LPERR11G02950, LPERR11G13160, LPERR07G24020, LPERR12G14960, LPERR04G02260, LPERR10G05840, LPERR03G31170, LPERR07G11120, LPERR08G00180, LPERR07G14870, LPERR12G02230, LPERR02G00530, LPERR04G21650, LPERR07G09610, LPERR05G03630, LPERR02G03860, LPERR02G21050,
LPERR10G09070, LPERR11G00050, LPERR06G17870, EPlLPEG00000001061, LPERR03G27570, LPERR11G19900, LPERR12G09200, LPERR06G17110, LPERR11G20240, LPERR03G29530, LPERR03G06830, LPERR03G18670, LPERR06G15040, LPERR11G00620, LPERR06G02680, EPlLPEG00000001727, LPERR07G12810, LPERR02G28110, LPERR03G13250, LPERR03G05130, LPERR10G15460, LPERR04G21060, LPERR08G11430, LPERR09G14460, LPERR01G09660,
LPERR08G07090, LPERR11G03060, LPERR07G08810, LPERR09G14990, LPERR04G04940, LPERR06G05820, LPERR08G00170, LPERR04G25800, LPERR12G11890, LPERR05G00320, LPERR07G08310, LPERR02G01290, LPERR09G03840, EPlLPEG00000000052, LPERR11G14800, LPERR10G15300, LPERR03G07820, LPERR01G06230, LPERR01G39000, LPERR08G19460, LPERR05G10700, EPlLPEG00000001349, EPlLPEG00000001569, LPERR01G28800, LPERR02G15520,
LPERR08G00140, LPERR06G20910, LPERR09G11370, LPERR02G02090, LPERR02G00690, LPERR02G06110, LPERR03G07920, LPERR02G07370, LPERR11G16890, LPERR06G17070, THI1, LPERR11G07380, LPERR08G18630, LPERR02G26740, LPERR05G06090, LPERR03G32410, LPERR04G06350, LPERR05G19240, LPERR08G18740, LPERR04G08980, LPERR01G39430, LPERR09G02500, LPERR12G16110, LPERR04G20930, LPERR11G15150,
LPERR10G07020, LPERR10G06790, LPERR03G25300, LPERR02G15050, LPERR03G05840, LPERR02G11060, LPERR12G04590, LPERR12G03740, LPERR01G16600, LPERR06G01570, EPlLPEG00000001275, LPERR01G37200, LPERR09G14640, LPERR03G24760, LPERR03G20750, LPERR03G03750, LPERR08G15800, LPERR12G14080, LPERR01G00520, LPERR01G36370, LPERR03G31130, LPERR10G02200, LPERR05G18250, LPERR03G01040, LPERR11G05730,
EPlLPEG00000000612, LPERR12G13650, LPERR07G23470, LPERR03G10770, LPERR06G14090, LPERR02G26630, LPERR10G15100, LPERR05G03180, LPERR11G09390, LPERR07G02960, LPERR03G19820, LPERR02G30360, EPlLPEG00000001782, LPERR02G30240, LPERR08G07360, LPERR02G19490, LPERR06G07680, LPERR01G38120, LPERR12G01400, LPERR12G00100, LPERR05G02360, LPERR07G03480, LPERR05G22580, LPERR06G05950, LPERR03G34130,
LPERR06G00550, LPERR02G26100, EPlLPEG00000000232, LPERR06G05560, LPERR07G15080, EPlLPEG00000000649, LPERR12G01990, LPERR11G12760, LPERR05G20960, LPERR02G16220, EPlLPEG00000001280, LPERR11G15050, LPERR07G19200, LPERR09G00800, LPERR03G17200, LPERR09G10820, LPERR07G12580, LPERR01G38290, LPERR02G18900, LPERR12G10570, LPERR03G07710, LPERR05G13530, LPERR04G18980, LPERR11G03460, LPERR07G00760,
LPERR02G29320, LPERR03G15490, LPERR01G12740, LPERR07G03150, LPERR03G35200, LPERR02G20600, LPERR05G01940, LPERR07G02330, LPERR10G09690, LPERR02G03130, LPERR03G21300, LPERR08G04560, LPERR10G13260, LPERR02G24890, LPERR05G19190, LPERR05G18340, LPERR11G19610, LPERR06G04730, LPERR02G11340, LPERR12G01260, LPERR10G04250, LPERR07G19330, LPERR05G22170, LPERR01G22590, LPERR03G35650,
LPERR11G19800, LPERR05G21900, LPERR11G01060, LPERR03G24280, LPERR02G14650, LPERR01G25280, LPERR05G20660, LPERR04G12910, LPERR10G06530, LPERR06G02720, EPlLPEG00000000468, LPERR01G01870, EPlLPEG00000001426, LPERR12G11690, LPERR12G06760, LPERR06G02600, LPERR02G29620, LPERR02G14440, LPERR05G01850, LPERR05G21980, LPERR01G37500, LPERR12G17100, LPERR12G11220, EPlLPEG00000001848, LPERR07G16530,
LPERR12G07530, LPERR05G15840, LPERR11G04490, LPERR04G26390, LPERR07G20180, LPERR03G01770, LPERR07G23210, LPERR01G27120, LPERR11G14220, LPERR06G08700, LPERR03G16540, LPERR02G05640, LPERR09G00760, LPERR07G14410, LPERR01G27610, LPERR02G19360, LPERR08G16850, LPERR01G34890, LPERR12G02890, LPERR10G02790, LPERR07G20480, LPERR10G03730, LPERR03G15870, EPlLPEG00000000174, LPERR06G05970

Regulon: LPERR05G01400 targets
